Organism: Streptococcus pseudoporcinus LQ 940-04. Proteins placed by automatic annotation (unreviewed entries).

Member: UTP--glucose-1-phosphate uridylyltransferase (EC 2.7.7.9). Genes: galU (STRPS_1112, G5K7A5)
  alpha-D-glucose 1-phosphate + UTP + H(+) = UDP-alpha-D-glucose + diphosphate [RHEA:19889]

Pathway: nucleotide-sugar metabolism (carbohydrate metabolism) in Streptococcus pseudoporcinus LQ 940-04.
